Cellular respiration > oxidative phosphorylation > ATP synthase complex > regulation
Oryza sativa Japonica Group, MapMan bin assignment (MapMan store resource 541)

Identifier: 2.4.6.4
Parent bin: Cellular respiration > oxidative phosphorylation > ATP synthase complex
Child terms with annotated genes: Cellular respiration > oxidative phosphorylation > ATP synthase complex > regulation > regulatory protein (IF1) (1)

Cellular respiration > oxidative phosphorylation > ATP synthase complex > regulation > regulatory protein (IF1) (1):
LOC4329559
